AGORA2 Capnocytophaga granulosa ATCC 51502: Unassigned
Organism: Capnocytophaga granulosa ATCC 51502
3 reactions and 2 genes.

1. Oxaloacetate Decarboxylase (OAADC), EC 1.1.1.38, 1.1.1.40, 4.1.1.-, 4.1.1.3
   proton + Oxaloacetate => Carbon dioxide + Pyruvate  (cytosol)
   Genes: g.32240.CDS.603
   KEGG R00219; MetaNetX MNXR102097

2. Isocitrate:NADP+ Oxidoreductase (Decarboxylating) Ec:1.1.1.42 (r0422)
   Isocitrate + Nicotinamide adenine dinucleotide phosphate <=> oxalatosuccinate(3-) + proton + Nicotinamide adenine dinucleotide phosphate - reduced  (cytosol)
   Genes: g.32240.CDS.2246
   KEGG R01899; MetaNetX MNXR105340

3. Oxalosuccinate:NADP+ Oxidoreductase (Decarboxylating) Ec:1.1.1.42 (r0082)
   oxalatosuccinate(3-) + proton => 2-Oxoglutarate + Carbon dioxide  (cytosol)
   Genes: g.32240.CDS.2246
   KEGG R00268; MetaNetX MNXR105305